Organism: Brachypodium distachyon
Source: MapMan bin assignment (PLAZA 5.0)

Genes assigned to this bin (1):
- LOC100824683 (22.3 kDa class VI heat shock protein)

MapMan bin: Protein homeostasis > protein quality control > smallHsp holdase chaperone activities > class-C-VI protein
Identifier: 19.1.8.6
Parent bin: Protein homeostasis > protein quality control > smallHsp holdase chaperone activities
